Pathway: Mismatch repair - Bartonella vinsonii subsp. berkhoffii
KEGG pathway bvn03430
Organism: Bartonella vinsonii subsp. berkhoffii (Prokaryotes > Bacteria > Alphaproteobacteria > Bartonella)
Derived from the reference map by orthology, which does not show that the pathway is active here.
Class: Genetic Information Processing > Replication and repair

[Genes]
  mutS (BVwin_00900): DNA mismatch repair protein MutS [K03555]
  mutL (BVwin_02460): DNA mismatch repair protein MutL [K03572]
  uvrD (BVwin_06140): DNA helicase II [K03657; EC 5.6.2.4]
  xseA (BVwin_10510): exodeoxyribonuclease VII large subunit [K03601; EC 3.1.11.6]
  xseB (BVwin_03320): exodeoxyribonuclease VII small subunit [K03602; EC 3.1.11.6]
  recJ (BVwin_06410): single-stranded-DNA-specific exonuclease [K07462; EC 3.1.-.-]
  ssb (BVwin_06590): single-strand binding protein [K03111]
  ssb (BVwin_06610): single-strand binding protein [K03111]
  ssb (BVwin_08890): single-strand binding protein [K03111]
  ssb (BVwin_10880): single-strand binding protein [K03111]
  dnaE (BVwin_08670): DNA polymerase III subunit alpha [K02337; EC 2.7.7.7]
  dnaN (BVwin_01070): DNA polymerase III subunit beta [K02338; EC 2.7.7.7]
  dnaX (BVwin_02120): DNA polymerase III subunit gamma/tau [K02343; EC 2.7.7.7]
  holA (BVwin_14720): DNA polymerase III subunit delta [K02340; EC 2.7.7.7]
  dnaC (BVwin_07540): DNA polymerase III subunit delta prime [K02341; EC 2.7.7.7]
  dnaQ (BVwin_00050): DNA polymerase III subunit epsilon [K02342; EC 2.7.7.7]
  holC (BVwin_04830): DNA polymerase III subunit chi [K02339; EC 2.7.7.7]
  ligA (BVwin_09520): NAD-dependent DNA ligase LigA [K01972; EC 6.5.1.2]
  BVwin_05640: adenine-specific DNA methyltransferase [K06223; EC 2.1.1.72]
  BVwin_07500: adenine-specific DNA methyltransferase [K06223; EC 2.1.1.72]
  BVwin_08320: adenine-specific DNA methyltransferase [K06223; EC 2.1.1.72]
  BVwin_10410: adenine-specific DNA methyltransferase [K06223; EC 2.1.1.72]
  BVwin_14760: adenine-specific DNA methyltransferase [K06223; EC 2.1.1.72]
